Organism: Malus domestica
Source: MapMan bin assignment (PLAZA 5.0)

Genes assigned to this bin (5):
MD11G1122900, MD10G1066800, MD08G1021400, MD00G1085500, MD03G1109800

MapMan bin: Solute transport > primary active transport > V-type ATPase complex > membrane V0 subcomplex > subunit a
Identifier: 24.1.1.1.1
Parent bin: Solute transport > primary active transport > V-type ATPase complex > membrane V0 subcomplex
